# Mycoplasmopsis bovis PMSJ23

Carbohydrate-active enzymes of this genome, by CAZy family (locus or protein name [GenBank protein]).
Taxonomy ID: 28903
Lineage: cellular organisms; Bacteria; Bacillati; Mycoplasmatota; Mycoplasmoidales; Metamycoplasmataceae; Mycoplasmopsis
GlycosylTransferases (GT) in 3 proteins

GT2 (3): ACQRA8_00380 [XTL12717.1]; ACQRA8_00695 [XTL12773.1]; ACQRA8_03650 [XTL12504.1]